Organism: Donghicola eburneus. Proteins placed by automatic annotation (unreviewed entries).

Sub-pathway: L-threonine from L-aspartate
Step 1 of 5: aspartate kinase (EC 2.7.2.4). Genes: lysC (KARMA_1313, A0A1M4N209)
  L-aspartate + ATP = 4-phospho-L-aspartate + ADP [RHEA:23776]
Step 2 of 5: aspartate-semialdehyde dehydrogenase (EC 1.2.1.11). Genes: asd (KARMA_3395, A0A1M4N2V0)
  L-aspartate 4-semialdehyde + phosphate + NADP(+) = 4-phospho-L-aspartate + NADPH + H(+) [RHEA:24284]
Step 5 of 5: threonine synthase (EC 4.2.3.1). Genes: thrC (KARMA_1302, A0A1M4MZB4)
  O-phospho-L-homoserine + H2O = L-threonine + phosphate [RHEA:10840]

Not placed at a step:
Other members. Genes: hom (KARMA_1355, A0A1M4MZH9)

Pathway: L-threonine biosynthesis (amino-acid biosynthesis) in Donghicola eburneus.
